A KEGG organism pathway
Organism: Diaphorina citri (Asian citrus psyllid) (Eukaryotes > Animals > Insects > other Insecta)
The steps and any description are KEGG's general ones. This genome's genes are matched to them by orthology.

## Interactions and regulation (reference wiring, genes placed by orthology)
  103505450 [ANO4]/103506947 [ANO7] changes state to Phosphatidylserine.
  103518449 [DRS2] binds 103515494 [TMEM30].
  103518449 [DRS2] changes state to Phosphatidylserine.
  hop phosphorylates rl.
  rl activates 103508700 [CEBPB].
  103512077 [MAP2K1] phosphorylates rl.
  rl indirectly induces expression of 103514384 [ATP2A].
  103514384 [ATP2A] indirectly inhibits CaMKII.
  CaMKII phosphorylates 103518913 [P38].
  103518913 [P38] phosphorylates MAPk-Ak2.
  103516715 [CRK]/103516716 [CRK]/103524107 [CRK] activates 103508347 [DOCK1] by binding.
  103508347 [DOCK1] activates Mtl/103512003 [RAC1].
  Mtl/103512003 [RAC1] activates 103506037 [ABCA1]/103524403 [ABCA1].
  103522695 [ELMO1] binds 103508347 [DOCK1].
  103520343 [DUSP2S] inhibits rl.
  zetaCOP group (zetaCOP, Vps39, 103507284 [VPS16], 103519177 [VPS18], 103506943 [VPS41]) binds Rab7.

## Genes
  103507569: caspase-1-like [K04397; EC 3.4.22.60]
  103507537: 85/88 kDa calcium-independent phospholipase A2-like [K16343; EC 3.1.1.4]
  103513752: LOW QUALITY PROTEIN: 85/88 kDa calcium-independent phospholipase A2-like [K16343; EC 3.1.1.4]
  103506037: uncharacterized protein LOC103506037 [K05641]
  103524403: ATP-binding cassette sub-family A member 1-like [K05641]
  103515131: ADAM 17-like protease isoform X1 [K06059; EC 3.4.24.86]
  103513829: uncharacterized protein LOC103513829 [K06704; EC 3.4.24.81]
  kuz (103518111): disintegrin and metalloproteinase domain-containing protein 10 [K06704; EC 3.4.24.81]
  103509350: hypoxia-inducible factor 1-alpha-like [K08268]
  103512690: aryl hydrocarbon receptor nuclear translocator homolog [K09097]
  hop (103524755): tyrosine-protein kinase hopscotch [K04447; EC 2.7.10.2]
  rl (103513749): mitogen-activated protein kinase 1 [K04371; EC 2.7.11.24]
  103508700: CCAAT/enhancer-binding protein-like [K10048]
  103512077: dual specificity mitogen-activated protein kinase kinase dSOR1 [K04368; EC 2.7.12.2]
  CrebB (103518879): cyclic AMP-responsive element-binding protein 1 [K05870]
  103514384: calcium-transporting ATPase sarcoplasmic/endoplasmic reticulum type-like [K05853; EC 7.2.2.10]
  CaMKII (103509280): calcium/calmodulin-dependent protein kinase type II alpha chain [K04515; EC 2.7.11.17]
  103518913: mitogen-activated protein kinase p38a-like isoform X1 [K04441; EC 2.7.11.24]
  MAPk-Ak2 (103506447): MAP kinase-activated protein kinase 2 [K04443; EC 2.7.11.1]
  103520343: dual specificity protein phosphatase Mpk3-like [K04459; EC 3.1.3.16, 3.1.3.48]
  103505450: anoctamin-4 [K19499]
  103506947: anoctamin-7-like [K19501]
  103518449: phospholipid-transporting ATPase IA [K14802; EC 7.6.2.1]
  103515494: cell cycle control protein 50C [K26935]
  103516715: adapter molecule Crk-like [K04438]
  103516716: adapter molecule Crk-like [K04438]
  103524107: adapter molecule Crk-like [K04438]
  103522695: engulfment and cell motility protein 1-like [K12366]
  103508347: uncharacterized protein LOC103508347 [K13708]
  103512003: ras-related C3 botulinum toxin substrate 1 [K04392]
  Mtl (103520088): ras-related C3 botulinum toxin substrate 1 [K04392]
  103507061: calreticulin [K08057]
  103515638: multiple epidermal growth factor-like domains protein 10 [K24068]
  103513353: vacuolar protein sorting-associated protein 8 homolog [K20178]
  103507284: vacuolar protein sorting-associated protein 16 homolog [K20180]
  103519177: vacuolar protein sorting-associated protein 18 homolog [K20181]
  zetaCOP (103506899): vacuolar protein sorting-associated protein 33A isoform X1 [K20182]
  Rab14 (103513428): ras-related protein Rab-14 [K07881]
  Vps39 (103518979): vam6/Vps39-like protein [K20183]
  103506943: vacuolar protein sorting-associated protein 41 homolog [K20184]
  Rab7 (103513617): ras-related protein Rab-7a [K07897; EC 3.6.5.2]
  103517509: ornithine decarboxylase-like [K01581; EC 4.1.1.17]
  whd (103512582): LOW QUALITY PROTEIN: carnitine O-palmitoyltransferase 1, liver isoform [K08765; EC 2.3.1.21]
  103505378: cytochrome b-c1 complex subunit Rieske, mitochondrial-like [K00411; EC 7.1.1.8]
  103509532: homeobox protein extradenticle [K09355]
  exd (103519393): homeobox protein extradenticle [K09355]
  103508896: lipase 1-like [K01052; EC 3.1.1.13]
  103509551: lipase 1 [K01052; EC 3.1.1.13]
  103520565: lipase 1-like [K01052; EC 3.1.1.13]
  103516083: group XV phospholipase A2 [K06129; EC 3.1.1.5]
  103505775: solute carrier family 2, facilitated glucose transporter member 1 isoform X1 [K07299]
  103512382: glucose transporter type 1 [K07299]
  113469723: uncharacterized protein LOC113469723 [K07299]
  csw (103514734): tyrosine-protein phosphatase corkscrew isoform X1 [K07293; EC 3.1.3.48]

The pathway described above: Efferocytosis - Diaphorina citri (Asian citrus psyllid)
KEGG pathway dci04148
Class: Cellular Processes > Transport and catabolism
